Pathway: Integrated stress response (ISR) signaling pathway - Nostoc piscinale
KEGG pathway npz04156
Organism: Nostoc piscinale (Prokaryotes > Bacteria > Cyanobacteriota > Nostoc)
The steps and any description are KEGG's general ones. This genome's genes are matched to them by orthology.
Only part of this genome's gene assignments is listed here.
Class: Cellular Processes > Cell growth and death

Genes
- groEL (ACX27_23375): chaperonin GroEL [K04077; EC 5.6.1.7]
